Organism: Methylobacterium nodulans ORS 2060. Proteins placed by automatic annotation (unreviewed entries).

Member: acyl phosphate:glycerol-3-phosphate acyltransferase (EC 2.3.1.275). Genes: plsY (Mnod_3312, B8IL47)
  an acyl phosphate + sn-glycerol 3-phosphate = a 1-acyl-sn-glycero-3-phosphate + phosphate [RHEA:34075]
Member: phosphate acyltransferase (EC 2.3.1.274). Genes: plsX (Mnod_7076, B8IJ21)
  a fatty acyl-[ACP] + phosphate = an acyl phosphate + holo-[ACP] [RHEA:42292]

Pathway: phospholipid metabolism (lipid metabolism) in Methylobacterium nodulans ORS 2060.
